N(7)-methylguanine-tRNA biosynthesis in Ensifer oleiphilus

Class: tRNA modification. Proteins placed by automatic annotation (unreviewed entries).

Member: tRNA (guanine(46)-N(7))-methyltransferase (EC 2.1.1.33). Genes: trmB (HT585_01740, A0A7Y6ULJ9)
  guanosine(46) in tRNA + S-adenosyl-L-methionine = N(7)-methylguanosine(46) in tRNA + S-adenosyl-L-homocysteine [RHEA:42708]
